Glycerophospholipid metabolism in unclassified Caecibacter (metagenomic species pangenome msp_0366)
Subsystem of Gut microbiome atlas model msp_0366, a genome-scale metabolic model of unclassified Caecibacter (metagenomic species pangenome msp_0366). It holds 11 reactions.
The model file names no subsystems; reactions are grouped by the subsystem or pathway that their identifiers have in BiGG, VMH, KEGG or MetaCyc, so a group may be only a fragment of its pathway.

1. sn-Glycero-3-phosphocholine glycerophosphohydrolase (rxn00758), EC 3.1.4.2, 3.1.4.46
   H2O + Glycerophosphocholine => Glycerol-3-phosphate + Choline  (cytosol)

2. sn-Glycerol-3-phosphate:(acceptor) 2-oxidoreductase (rxn00616), EC 1.1.99.5
   FAD + Glycerol-3-phosphate <=> Glycerone-phosphate + FADH2  (cytosol)

3. sn-Glycerol-3-phosphate:NAD+ 2-oxidoreductase (rxn00611), EC 1.1.1.8, 1.1.1.94, 1.1.1.261
   NADH + H+ + Glycerone-phosphate => NAD + Glycerol-3-phosphate  (cytosol)

4. ATP:choline phosphotransferase (rxn00751), EC 2.7.1.32
   ATP + Choline => ADP + Phosphocholine  (cytosol)

5. sn-Glycero-3-phosphoethanolamine glycerophosphohydrolase (rxn01073), EC 3.1.4.2, 3.1.4.46
   H2O + Glycerophosphoethanolamine => Glycerol-3-phosphate + Aminoethanol  (cytosol)

6. ATP:ethanolamine O-phosphotransferase (rxn01071), EC 2.7.1.82
   ATP + Aminoethanol => ADP + Phosphoethanolamine  (cytosol)

7. CTP:phosphatidate cytidyltransferase (rxn06043), EC 2.7.7.41
   CTP + 1,2-diacyl-sn-glycerol 3-phosphate <=> PPi + CDP-diacylglycerol  (cytosol)

8. Phsophatidyl-L-serine carboxy-lyase (rxn06090), EC 4.1.1.65
   H+ + ps_BS => CO2 + Phosphatidylethanolamine  (cytosol)

9. Phosphatidylethanolamine 1-acylhydrolase (rxn06089), EC 3.1.1.32
   H2O + Phosphatidylethanolamine => Carboxylic acid + H+ + L-1-Lysophosphatidylethanolamine  (cytosol)

10. rxn06233, EC 1.1.1.101
   NADPH + H+ + Acylglycerone phosphate => NADP + 1-Acyl-sn-glycerol 3-phosphate  (cytosol)

11. cardiolipin synthase (rxn07267), EC 2.7.8.-
   2 Phosphatidylglycerol <=> Glycerol + Cardiolipin  (cytosol)